# Cell cycle organisation > mitosis and meiosis > metaphase to anaphase transition > Anaphase-Promoting Complex/Cyclosome (APC/C)-dependent ubiquitination > APC/C E3 ubiquitin protein ligase complex > platform subcomplex > component APC5

Organism: Eragrostis curvula
Source: MapMan bin assignment (PLAZA 5.0)

Genes assigned to this bin (1):
- EJB05_00195

Identifier: 13.3.3.1.1.1.3
Parent bin: Cell cycle organisation > mitosis and meiosis > metaphase to anaphase transition > Anaphase-Promoting Complex/Cyclosome (APC/C)-dependent ubiquitination > APC/C E3 ubiquitin protein ligase complex > platform subcomplex
